MapMan bin: Cytoskeleton organisation > microtubular network > microtubule Tubulin heterodimer formation > CCT-interacting tubulin folding cofactor (PLP3)
Species: Setaria italica
Database: MapMan bin assignment (PLAZA 5.0)
Identifier: 20.1.2.3
Parent bin: Cytoskeleton organisation > microtubular network > microtubule Tubulin heterodimer formation

Genes assigned to this bin (1):
- Seita.8G183700
